One subsystem of EMBL GEMs Alteribacillus persepolensis DSM 21632, a genome-scale metabolic model of Alteribacillus persepolensis DSM 21632: 58 reactions and 2 genes.
The model file names no subsystems; reactions are grouped by the subsystem or pathway that their identifiers have in BiGG, VMH, KEGG or MetaCyc, so a group may be only a fragment of its pathway.

1. 3 hydroxyphenylacetic acid transport via diffusion extracellular to periplasm
   3 Hydroxyphenylacetic acid [extracellular space] <-> 3 Hydroxyphenylacetic acid [periplasm]
   Genes: WP_091273552.1

2. LalaDgluMdapDala (pentapeptide) transport via diffusion (extracellular to periplasm)
   L-alanine-D-glutamate-meso-2,6-diaminoheptanedioate-D-alanine [extracellular space] <-> L-alanine-D-glutamate-meso-2,6-diaminoheptanedioate-D-alanine [periplasm]

3. Acetate transport via diffusion (extracellular to periplasm)
   Acetate [extracellular space] <-> Acetate [periplasm]
   Genes: WP_091273522.1

4. GlcNAc-anhMurNAc transport via diffusion (extracellular to periplasm)
   N-Acetyl-D-glucosamine(anhydrous)N-Acetylmuramic acid [extracellular space] <-> N-Acetyl-D-glucosamine(anhydrous)N-Acetylmuramic acid [periplasm]

5. L-aspartate transport via diffusion (extracellular to periplasm)
   L-Aspartate [extracellular space] <-> L-Aspartate [periplasm]

6. Butanesulfonate transport via diffusion (extracellular to periplasm)
   Butanesulfonate [extracellular space] <-> Butanesulfonate [periplasm]
   Genes: WP_091273522.1

7. Butyrate transport via diffusion (extracellular to periplasm)
   Butyrate (n-C4:0) [extracellular space] <-> Butyrate (n-C4:0) [periplasm]
   Genes: WP_091273522.1

8. Calcium (Ca+2) transport via diffusion (extracellular to periplasm), EC 3.6.3.8
   Calcium [extracellular space] <-> Calcium [periplasm]
   Genes: WP_091273522.1

9. Cadmium (Cd+2) transport via diffusion (extracellular to periplasm)
   Cadmium [extracellular space] <-> Cadmium [periplasm]
   Genes: WP_091273522.1

10. Chloride (Cl-1) transport via diffusion (extracellular to periplasm)
   Chloride [extracellular space] <-> Chloride [periplasm]
   Genes: WP_091273522.1

11. CO2 transport via diffusion (extracellular to periplasm)
   CO2 [extracellular space] <-> CO2 [periplasm]
   Genes: WP_091273522.1

12. Cobalt (Co+2) transport via diffusion (extracellular to periplasm)
   Co2+ [extracellular space] <-> Co2+ [periplasm]
   Genes: WP_091273522.1

13. L-carnitine transport via diffusion (extracellular to periplasm)
   L-Carnitine [extracellular space] <-> L-Carnitine [periplasm]

14. Copper (Cu+2) transport via diffusion (extracellular to periplasm)
   Cu2+ [extracellular space] <-> Cu2+ [periplasm]
   Genes: WP_091273522.1

15. D-Alanine transport via diffusion (extracellular to periplasm)
   D-Alanine [extracellular space] <-> D-Alanine [periplasm]

16. D-arabinose transport via diffusion (extracellular to periplasm)
   D Arabinose [extracellular space] <-> D Arabinose [periplasm]
   Genes: WP_091273552.1

17. Decanoate transport via diffusion (extracellular to periplasm)
   Decanoate (n-C10:0) [extracellular space] <-> Decanoate (n-C10:0) [periplasm]

18. Ethanol transport via diffusion (extracellular to periplasm)
   Ethanol [extracellular space] <-> Ethanol [periplasm]
   Genes: WP_091273522.1

19. Iron (II) transport via diffusion (extracellular to periplasm)
   Fe2+ [extracellular space] <-> Fe2+ [periplasm]
   Genes: WP_091273522.1

20. Iron (III) transport via diffusion (extracellular to periplasm)
   Fe3+ [extracellular space] <-> Fe3+ [periplasm]
   Genes: WP_091273522.1

21. Formate transport via diffusion (extracellular to periplasm)
   Formate [extracellular space] <-> Formate [periplasm]
   Genes: WP_091273522.1

22. Glycerophoglycerol transport via diffusion (extracellular to periplasm)
   Glycerophosphoglycerol [extracellular space] <-> Glycerophosphoglycerol [periplasm]

23. D-galacturonate transport via diffusion (extracellular to periplasm)
   D-Galacturonate [extracellular space] <-> D-Galacturonate [periplasm]
   Genes: WP_091273522.1

24. Gamma-butyrobetaine transport via diffusion (extracellular to periplasm)
   Gamma-butyrobetaine [extracellular space] <-> Gamma-butyrobetaine [periplasm]

25. D-glucuronat transport via diffusion (extracellular to periplasm)
   D-Glucuronate [extracellular space] <-> D-Glucuronate [periplasm]
   Genes: WP_091273522.1

26. Glycerol transport via diffusion (extracellular to periplasm)
   Glycerol [extracellular space] <-> Glycerol [periplasm]
   Genes: WP_091273522.1

27. Glutathione transport via diffusion (extracellular to periplasm)
   Reduced glutathione [extracellular space] <-> Reduced glutathione [periplasm]

28. H2O transport via diffusion (extracellular to periplasm)
   H2O [extracellular space] <-> H2O [periplasm]
   Genes: WP_091273522.1 (can also be spontaneous)

29. Hydrogen transport via diffusion (extracellular to periplasm)
   H2 [extracellular space] <-> H2 [periplasm]
   Genes: WP_091273522.1

30. 3-hydroxycinnamic acid transport via diffusion (extracellular to periplasm)
   3-hydroxycinnamic acid [extracellular space] <-> 3-hydroxycinnamic acid [periplasm]

31. Proton transport via diffusion (extracellular to periplasm)
   H+ [extracellular space] <-> H+ [periplasm]
   Genes: WP_091273522.1

32. Hexanoate transport via diffusion (extracellular to periplasm)
   Hexanoate (n-C6:0) [extracellular space] <-> Hexanoate (n-C6:0) [periplasm]

33. Hypoxanthine transport via diffusion (extracellular to periplasm)
   Hypoxanthine [extracellular space] <-> Hypoxanthine [periplasm]
   Genes: WP_091273522.1

34. L-isoleucine transport via diffusion (extracellular to periplasm)
   L-Isoleucine [extracellular space] <-> L-Isoleucine [periplasm]
   Genes: WP_091273522.1

35. Potassium transport via diffusion (extracellular to periplasm)
   Potassium [extracellular space] <-> Potassium [periplasm]
   Genes: WP_091273522.1

36. L-leucine transport via diffusion (extracellular to periplasm)
   L-Leucine [extracellular space] <-> L-Leucine [periplasm]
   Genes: WP_091273522.1

37. L-lysine transport via diffusion (extracellular to periplasm)
   L-Lysine [extracellular space] <-> L-Lysine [periplasm]
   Genes: WP_091273522.1

38. Methanol transport via diffusion (extracellular to periplasm)
   Methanol [extracellular space] <-> Methanol [periplasm]
   Genes: WP_091273522.1

39. Magnesium (Mg+2) transport via diffusion (extracellular to periplasm)
   Magnesium [extracellular space] <-> Magnesium [periplasm]
   Genes: WP_091273522.1

40. Manganese (Mn+2) transport via diffusion (extracellular to periplasm)
   Mn2+ [extracellular space] <-> Mn2+ [periplasm]
   Genes: WP_091273522.1

41. Molybdate transport via diffusion (extracellular to periplasm)
   Molybdate [extracellular space] <-> Molybdate [periplasm]
   Genes: WP_091273522.1

42. Methanesulfonate transport via diffusion (extracellular to periplasm)
   Methanesulfonate [extracellular space] <-> Methanesulfonate [periplasm]
   Genes: WP_091273522.1

43. Sodium transport via diffusion (extracellular to periplasm)
   Sodium [extracellular space] <-> Sodium [periplasm]
   Genes: WP_091273522.1

44. Ammonia transport via diffusion (extracellular to periplasm)
   Ammonium [extracellular space] <-> Ammonium [periplasm]
   Genes: WP_091273522.1 (can also be spontaneous)

45. Nickel transport via diffusion (extracellular to periplasm)
   Nickel [extracellular space] <-> Nickel [periplasm]
   Genes: WP_091273522.1

46. Nitrite transport via diffusion (extracellular to periplasm)
   Nitrite [extracellular space] <-> Nitrite [periplasm]
   Genes: WP_091273522.1

47. Nitrate transport via diffusion (extracellular to periplasm)
   Nitrate [extracellular space] <-> Nitrate [periplasm]
   Genes: WP_091273522.1

48. Octanoate transport via diffusion (extracellular to periplasm)
   Octanoate (n-C8:0) [extracellular space] <-> Octanoate (n-C8:0) [periplasm]

49. Phosphate transport via diffusion (extracellular to periplasm)
   Phosphate [extracellular space] <-> Phosphate [periplasm]
   Genes: WP_091273522.1

50. Pantothenate transport via diffusion (extracellular to periplasm)
   (R)-Pantothenate [extracellular space] <-> (R)-Pantothenate [periplasm]

51. Propionate transport via diffusion
   Propionate (n-C3:0) [extracellular space] <-> Propionate (n-C3:0) [periplasm]
   Genes: WP_091273522.1

52. L-proline transport via diffusion (extracellular to periplasm)
   L-Proline [extracellular space] <-> L-Proline [periplasm]

53. Pyruvate transport via diffusion (extracellular to periplasm)
   Pyruvate [extracellular space] <-> Pyruvate [periplasm]
   Genes: WP_091273522.1

54. Sulfate transport via diffusion (extracellular to periplasm)
   Sulfate [extracellular space] <-> Sulfate [periplasm]
   Genes: WP_091273522.1

55. Taurine transport via diffusion (extracellular to periplasm)
   Taurine [extracellular space] <-> Taurine [periplasm]
   Genes: WP_091273522.1

56. Trehalose transport via diffusion (extracellular to periplasm)
   Trehalose [extracellular space] <-> Trehalose [periplasm]

57. L-valine transport via diffusion (extracellular to periplasm)
   L-Valine [extracellular space] <-> L-Valine [periplasm]
   Genes: WP_091273522.1

58. Zinc (Zn+2) transport via diffusion (extracellular to periplasm)
   Zinc [extracellular space] <-> Zinc [periplasm]
   Genes: WP_091273522.1

Subsystem: Transport, Outer Membrane Porin